Organism: Intestinirhabdus alba. Proteins placed by automatic annotation (unreviewed entries).

Sub-pathway: S-methyl-5-thio-alpha-D-ribose 1-phosphate from S-methyl-5'-thioadenosine (hydrolase route)
Step 1 of 2: adenosylhomocysteine nucleosidase (EC 3.2.2.9); methylthioadenosine nucleosidase (EC 3.2.2.16). Genes: mtnN (GJV78_02610, A0A6L6IKE0)
  S-methyl-5'-thioadenosine + H2O = 5-(methylsulfanyl)-D-ribose + adenine [RHEA:13617]
  5'-deoxyadenosine + H2O = 5-deoxy-D-ribose + adenine [RHEA:29859]
  S-adenosyl-L-homocysteine + H2O = S-(5-deoxy-D-ribos-5-yl)-L-homocysteine + adenine [RHEA:17805]

Pathway: L-methionine biosynthesis via salvage pathway (amino-acid biosynthesis) in Intestinirhabdus alba.
